EMBL GEMs Helicobacter cetorum MIT 99 5656: Murein Recycling
Organism: Helicobacter cetorum MIT 99 5656
3 reactions and 8 genes.
The model file names no subsystems; reactions are grouped by the subsystem or pathway that their identifiers have in BiGG, VMH, KEGG or MetaCyc, so a group may be only a fragment of its pathway.

1. Murein L,D-endopeptidase (murein3px3p) (periplasm) (MLDEP1pp)
   H2O + Two disacharide linked murein units, tripeptide crosslinked tripeptide (A2pm->A2pm) (middle of chain) -> Two linked disacharide tripeptide murein units (uncrosslinked, middle of chain)  (periplasm)
   Genes: WP_014658731.1 or WP_014659293.1 or WP_014659294.1 or WP_014659550.1 or WP_014659596.1 or WP_014659696.1

2. Murein lytic transglycosylase (murein3p3p) (periplasm) (MLTGY3pp)
   Two linked disacharide tripeptide murein units (uncrosslinked, middle of chain) -> 2 N-Acetyl-D-glucosamine(anhydrous)N-Acetylmuramyl-tripeptide  (periplasm)
   Genes: WP_014659268.1 or WP_014659834.1

3. N-Acetyl-D-glucosamine(anhydrous)N-Acetylmuramyl-tripeptide amidase (periplasm) (AGM3PApp)
   N-Acetyl-D-glucosamine(anhydrous)N-Acetylmuramyl-tripeptide + H2O -> L-alanine-D-glutamate-meso-2,6-diaminoheptanedioate + N-Acetyl-D-glucosamine(anhydrous)N-Acetylmuramic acid  (periplasm)

Genes: WP_014658731.1, WP_014659293.1, WP_014659294.1, WP_014659550.1, WP_014659596.1, WP_014659696.1, WP_014659268.1, WP_014659834.1